# Histidine metabolism - Acidipropionibacterium virtanenii
KEGG pathway acij00340
Organism: Acidipropionibacterium virtanenii (Prokaryotes > Bacteria > Actinomycetota > Acidipropionibacterium)
Derived from the reference map by orthology, which does not show that the pathway is active here.
Class: Metabolism > Amino acid metabolism

Histidine biosynthesis, PRPP => histidine (module M00026, complete in this genome)
1) 5-Phospho-alpha-D-ribose 1-diphosphate <=> 1-(5-Phospho-D-ribosyl)-ATP. 1-(5-Phospho-D-ribosyl)-ATP + Diphosphate <=> ATP + 5-Phospho-alpha-D-ribose 1-diphosphate (R01071, EC 2.4.2.17). Catalysed by ATP phosphoribosyltransferase: hisG (JS278_01381).
2) 1-(5-Phospho-D-ribosyl)-ATP => Phosphoribosyl-AMP. 1-(5-Phospho-D-ribosyl)-ATP + H2O <=> Phosphoribosyl-AMP + Diphosphate (R04035, EC 3.6.1.31). Catalysed by phosphoribosyl-ATP pyrophosphohydrolase: hisE (JS278_01380).
3) Phosphoribosyl-AMP => 5-(5-Phospho-D-ribosylaminoformimino)-1-(5-phosphoribosyl)-imidazole-4-carboxamide. Phosphoribosyl-AMP + H2O <=> 5-(5-Phospho-D-ribosylaminoformimino)-1-(5-phosphoribosyl)-imidazole-4-carboxamide (R04037, EC 3.5.4.19). Catalysed by phosphoribosyl-AMP cyclohydrolase: hisI (JS278_01585).
4) 5-(5-Phospho-D-ribosylaminoformimino)-1-(5-phosphoribosyl)-imidazole-4-carboxamide <=> N-(5'-Phospho-D-1'-ribulosylformimino)-5-amino-1-(5''-phospho-D-ribosyl)-4-imidazolecarboxamide (R04640, EC 5.3.1.16). Catalysed by phosphoribosyl isomerase A: hisA (JS278_01603).
5) N-(5'-Phospho-D-1'-ribulosylformimino)-5-amino-1-(5''-phospho-D-ribosyl)-4-imidazolecarboxamide => D-erythro-1-(Imidazol-4-yl)glycerol 3-phosphate. N-(5'-Phospho-D-1'-ribulosylformimino)-5-amino-1-(5''-phospho-D-ribosyl)-4-imidazolecarboxamide + L-Glutamine <=> D-erythro-1-(Imidazol-4-yl)glycerol 3-phosphate + 1-(5'-Phosphoribosyl)-5-amino-4-imidazolecarboxamide + L-Glutamate (R04558, EC 4.3.2.10). Catalysed by imidazole glycerol-phosphate synthase subunit HisF: hisF (JS278_01410); imidazole glycerol-phosphate synthase subunit HisH: hisH (JS278_01602).
6) D-erythro-1-(Imidazol-4-yl)glycerol 3-phosphate => 3-(Imidazol-4-yl)-2-oxopropyl phosphate. D-erythro-1-(Imidazol-4-yl)glycerol 3-phosphate <=> 3-(Imidazol-4-yl)-2-oxopropyl phosphate + H2O (R03457, EC 4.2.1.19). Catalysed by imidazoleglycerol-phosphate dehydratase: hisB (JS278_01601).
7) 3-(Imidazol-4-yl)-2-oxopropyl phosphate <=> L-Histidinol phosphate. L-Histidinol phosphate + 2-Oxoglutarate <=> 3-(Imidazol-4-yl)-2-oxopropyl phosphate + L-Glutamate (R03243, EC 2.6.1.9). Catalysed by histidinol-phosphate aminotransferase: hisC (JS278_01600), pat (JS278_00070).
8) L-Histidinol phosphate => L-Histidinol. L-Histidinol phosphate + H2O <=> L-Histidinol + Orthophosphate (R03013, EC 3.1.3.15). Catalysed by histidinol-phosphatase: hisN (JS278_01494).
9) L-Histidinol => L-Histidinal. L-Histidinol + NAD+ <=> L-Histidinal + NADH + H+ (R03012, EC 1.1.1.23). Catalysed by histidinol dehydrogenase: hisD (JS278_01599).
10) L-Histidinal => L-Histidine. L-Histidinal + H2O + NAD+ <=> L-Histidine + NADH + H+ (R01163, EC 1.1.1.23). Catalysed by histidinol dehydrogenase: hisD.

Further reactions
N-Methylhistamine => Methylimidazole acetaldehyde. N-Methylhistamine + H2O + Oxygen <=> Methylimidazole acetaldehyde + Ammonia + Hydrogen peroxide (R04674, EC 1.4.3.4). Catalysed by monoamine oxidase: aofH (JS278_00629).

Modules complete in this genome
Histidine biosynthesis, PRPP => histidine (M00026)
